# Starch and sucrose metabolism - Nocardioides panacis
KEGG pathway nps00500
Organism: Nocardioides panacis (Prokaryotes > Bacteria > Actinomycetota > Nocardioides)
Projected from a reference pathway through KEGG orthologs, so not all of it need apply to this organism.
Class: Metabolism > Carbohydrate metabolism

## Trehalose biosynthesis, D-glucose-1P => trehalose (module M00565, partly present)
(1) D-Glucose 1-phosphate => ADP-glucose. ATP + D-Glucose 1-phosphate <=> Diphosphate + ADP-glucose (R00948, EC 2.7.7.27). Catalysed by glucose-1-phosphate adenylyltransferase: glgC (KRR39_00105), glgC (KRR39_23915).
(2) ADP-glucose => Amylose. Reaction R02421. No gene is listed for this step.
(3) Amylose <=> Starch (R02110, EC 2.4.1.18). Catalysed by 1,4-alpha-glucan branching enzyme: glgB (KRR39_03800).
(4) Starch => Maltodextrin. Starch + n H2O <=> (n+1) Maltodextrin (R11261, EC 3.2.1.68). Catalysed by isoamylase: glgX (KRR39_03825), glgX (KRR39_16190).
(5) Maltodextrin <=> 1-alpha-D-[(1->4)-alpha-D-Glucosyl](n-1)-alpha-D-glucopyranoside (R01824, EC 5.4.99.15). Catalysed by (1->4)-alpha-D-glucan 1-alpha-D-glucosylmutase: treY (KRR39_15470).
(6) 1-alpha-D-[(1->4)-alpha-D-Glucosyl](n-1)-alpha-D-glucopyranoside => alpha,alpha-Trehalose. 1-alpha-D-[(1->4)-alpha-D-Glucosyl](n-1)-alpha-D-glucopyranoside + H2O <=> alpha,alpha-Trehalose + Maltodextrin (R11256, EC 3.2.1.141). Catalysed by maltooligosyltrehalose trehalohydrolase: treZ (KRR39_15465).

## Glycogen degradation, glycogen => glucose-6P (module M00855, partly present)
(1) Starch => D-Glucose 1-phosphate. Starch + Orthophosphate <=> Amylose + D-Glucose 1-phosphate (R02111, EC 2.4.1.1). Catalysed by glycogen phosphorylase: glgP (KRR39_03820); 4-alpha-glucanotransferase: malQ (KRR39_08805).
(2) D-Glucose 1-phosphate <=> D-Glucose 6-phosphate (R08639, EC 5.4.2.2). Catalysed by phosphoglucomutase: pgm (KRR39_16335).

## Further reactions
* D-Glucose 1-phosphate => UDP-glucose. UTP + D-Glucose 1-phosphate <=> Diphosphate + UDP-glucose (R00289, EC 2.7.7.9). Catalysed by UTP--glucose-1-phosphate uridylyltransferase: KRR39_00170.
* D-Glucose => D-Glucose 6-phosphate. ATP + D-Glucose <=> ADP + D-Glucose 6-phosphate (R00299, EC 2.7.1.2). Catalysed by glucokinase: KRR39_12095, KRR39_19180.
* D-Glucose + ADP-glucose => alpha,alpha-Trehalose. ADP-glucose + D-Glucose <=> alpha,alpha-Trehalose + ADP (R08946, EC 2.4.1.245). Catalysed by trehalose synthase: KRR39_02645.
* alpha,alpha-Trehalose => D-Glucose. alpha,alpha-Trehalose + H2O <=> 2 D-Glucose (R00010, EC 3.2.1.28). Catalysed by alpha,alpha-trehalase: KRR39_02330.
* D-Glucose + UDP-glucose => alpha,alpha-Trehalose. UDP-glucose + D-Glucose <=> alpha,alpha-Trehalose + UDP (R11306, EC 2.4.1.245). Catalysed by trehalose synthase: KRR39_02645.
* D-Glucose 6-phosphate <=> D-Fructose 6-phosphate (R00771, EC 5.3.1.9). Catalysed by glucose-6-phosphate isomerase: KRR39_07455.
* UDP-glucose + D-Glucose 6-phosphate => alpha,alpha'-Trehalose 6-phosphate. UDP-glucose + alpha-D-Glucose 6-phosphate <=> UDP + alpha,alpha'-Trehalose 6-phosphate (R02737, EC 2.4.1.15). Catalysed by trehalose 6-phosphate synthase: KRR39_23100.
* alpha,alpha'-Trehalose 6-phosphate => alpha,alpha-Trehalose. alpha,alpha'-Trehalose 6-phosphate + H2O <=> alpha,alpha-Trehalose + Orthophosphate (R02778, EC 3.1.3.12). Catalysed by trehalose 6-phosphate phosphatase: otsB (KRR39_23120).
* alpha,alpha-Trehalose => alpha,alpha'-Trehalose 6-phosphate. alpha,alpha-Trehalose + Protein N(pi)-phospho-L-histidine <=> alpha,alpha'-Trehalose 6-phosphate + Protein histidine (R02780, EC 2.7.1.201). Catalysed by sugar PTS system EIIA component: KRR39_21860.
* D-Glucose 1-phosphate + ADP-glucose => alpha-Maltose 1-phosphate. ADP-glucose + D-Glucose 1-phosphate <=> ADP + alpha-Maltose 1-phosphate (R11530, EC 2.4.1.342). Catalysed by alpha-maltose-1-phosphate synthase: glgA (KRR39_00110), glgA (KRR39_23920).
* alpha-Maltose 1-phosphate => Amylose. alpha-Maltose 1-phosphate + Amylose(n) <=> Orthophosphate + Amylose(n+2) (R09994, EC 2.4.99.16). Catalysed by starch synthase (maltosyl-transferring): KRR39_03815.
* Cellobiose => D-Glucose. Cellobiose + H2O <=> 2 D-Glucose (R00306, EC 3.2.1.21). Catalysed by beta-glucosidase: KRR39_04665; beta-glucosidase: KRR39_20675.
* Cellulose => Cellodextrin. Cellulose + H2O <=> Cellulose + Cellodextrin (R11307, EC 3.2.1.4). Catalysed by endoglucanase: KRR39_02840.
* Cellodextrin => Cellobiose + D-Glucose. Cellodextrin + (n-2) H2O <=> (n-2) D-Glucose + Cellobiose (R02887, EC 3.2.1.21). Catalysed by beta-glucosidase: KRR39_04665; beta-glucosidase: KRR39_20675.
* Cellodextrin <=> Cellobiose (R11308, EC 3.2.1.4). Catalysed by endoglucanase: KRR39_02840.
* Starch => D-Glucose. Starch + H2O <=> D-Glucose + Starch (R01790, EC 3.2.1.3). Catalysed by glucoamylase: KRR39_09465.
* Starch <=> Dextrin + Maltose (R02112, EC 3.2.1.1). Catalysed by alpha-amylase: KRR39_08715; maltose alpha-D-glucosyltransferase / alpha-amylase: treS (KRR39_03810).
* Maltose => D-Glucose. Maltose + H2O <=> 2 D-Glucose (R00028, EC 3.2.1.20). Catalysed by alpha-glucosidase: KRR39_00655, KRR39_23550.
* Maltose <=> alpha,alpha-Trehalose (R01557, EC 5.4.99.16). Catalysed by maltose alpha-D-glucosyltransferase / alpha-amylase: treS.
* Maltose => Maltose 6'-phosphate. Protein N(pi)-phospho-L-histidine + Maltose <=> Protein histidine + Maltose 6'-phosphate (R04111, EC 2.7.1.208). Catalysed by sugar PTS system EIIA component: KRR39_21860.
* Maltose => D-Glucose + Amylose. Amylose + n D-Glucose <=> n Maltose (R05196, EC 2.4.1.25). Catalysed by 4-alpha-glucanotransferase: malQ.
* Maltose => alpha-Maltose 1-phosphate. ATP + Maltose <=> ADP + alpha-Maltose 1-phosphate (R09945, EC 2.7.1.175). Catalysed by maltokinase: KRR39_03805.
* Dextrin => D-Glucose. Dextrin + H2O <=> D-Glucose + Dextrin (R01791, EC 3.2.1.10, 3.2.1.3). Catalysed by glucoamylase: KRR39_09465; oligo-1,6-glucosidase: KRR39_00055, KRR39_23875.
* Maltodextrin => Maltose. Maltodextrin + H2O <=> Maltose (R11262, EC 3.2.1.1). Catalysed by alpha-amylase: KRR39_08715; maltose alpha-D-glucosyltransferase / alpha-amylase: treS.
* Sucrose => D-Glucose + D-Fructose. Sucrose + H2O <=> D-Fructose + D-Glucose (R00801, EC 3.2.1.10, 3.2.1.20, 3.2.1.26). Catalysed by oligo-1,6-glucosidase: KRR39_00055, KRR39_23875; alpha-glucosidase: KRR39_00655, KRR39_23550; beta-fructofuranosidase: KRR39_21325.
* D-Fructose => D-Fructose 6-phosphate. ATP + D-Fructose <=> ADP + D-Fructose 6-phosphate (R00760, EC 2.7.1.4). Catalysed by fructokinase: KRR39_00725.
* Sucrose 6-phosphate => D-Fructose + D-Glucose 6-phosphate. Sucrose 6-phosphate + H2O <=> D-Fructose + D-Glucose 6-phosphate (R03921, EC 3.2.1.26). Catalysed by beta-fructofuranosidase: KRR39_21325.
* Sucrose => D-Fructose + Amylose. Sucrose + Amylose <=> D-Fructose + Amylose (R01823, EC 2.4.1.4). Catalysed by amylosucrase: KRR39_19875.
* Isomaltose => D-Glucose. Isomaltose + H2O <=> alpha-D-Glucose + D-Glucose (R01718, EC 3.2.1.10). Catalysed by oligo-1,6-glucosidase: KRR39_00055, KRR39_23875.
* beta-D-Glucoside => D-Glucose. beta-D-Glucoside + H2O <=> D-Glucose + ROH (R03527, EC 3.2.1.21). Catalysed by beta-glucosidase: KRR39_04665; beta-glucosidase: KRR39_20675.
